D-alanine biosynthesis in Leisingera methylohalidivorans DSM 14336

Class: Amino-acid biosynthesis. Proteins placed by automatic annotation (unreviewed entries).

Sub-pathway: D-alanine from L-alanine
Step 1 of 1: alanine racemase (EC 5.1.1.1). Genes: METH_11815 (V9VUA9)
  L-alanine = D-alanine [RHEA:20249]
